# Cellular respiration > oxidative phosphorylation > NADH dehydrogenase complex > non-core modules > beta subcomplex > component NDUFB9

Organism: Malus domestica
Source: MapMan bin assignment (PLAZA 5.0)

Genes assigned to this bin (4):
MD05G1026100, MD00G1117500, MD10G1063100, MD00G1086200

Identifier: 2.4.1.4.2.7
Parent bin: Cellular respiration > oxidative phosphorylation > NADH dehydrogenase complex > non-core modules > beta subcomplex
